Glycerol degradation via glycerol kinase pathway in Elysia chlorotica

Class: Polyol metabolism. Proteins placed by automatic annotation (unreviewed entries).

Sub-pathway: sn-glycerol 3-phosphate from glycerol
Step 1 of 1: glycerol kinase (EC 2.7.1.30). Genes: EGW08_014066 (A0A3S1BDF9)
  glycerol + ATP = sn-glycerol 3-phosphate + ADP + H(+) [RHEA:21644]
